Organism: Mycolicibacillus koreensis JCM 19956, genome GCF_010731835.1 (Actinomycetota); 5 of 11 orthologous groups of one pathway present.

- Gdh, Glucose 1-dehydrogenase (COG1063; EC 1.1.1.47): G6N11_RS02895 (WP_005086624.1, 366 aa), G6N11_RS18245 (WP_069393705.1, 369 aa)
- Gld, Glucose 1-dehydrogenase (COG2303; EC 1.1.5.9): G6N11_RS04310 (WP_085305064.1, 558 aa), G6N11_RS08530 (WP_085304176.1, 534 aa), G6N11_RS10595 (WP_069391153.1, 622 aa), G6N11_RS10880 (WP_069391108.1, 581 aa), G6N11_RS11480 (WP_174254738.1, 472 aa)
- Gnl, Gluconolactonase (COG3386; EC 3.1.1.17): G6N11_RS03180 (WP_085302300.1, 327 aa)
- Gad, Gluconate dehydratase (COG4948; EC 4.2.1.39): G6N11_RS12250 (WP_069391788.1, 323 aa), G6N11_RS15005 (WP_085305523.1, 391 aa)
- GarK, Glycerate 2-kinase (COG1929; EC 2.7.1.165): G6N11_RS02600 (WP_085305608.1, 372 aa)
Not found in this genome: GntK (COG3265), GntF (COG1070), CutA (COG1529), CutB (COG1319), CutC (COG2080), GckA (COG2379)

Pathway or system: Non-phosphorylated Entner-Doudoroff pathway.
